# Tryptophan metabolism - Asticcacaulis sp. ZE23SCel15
KEGG pathway asti00380
Organism: Asticcacaulis sp. ZE23SCel15 (Prokaryotes > Bacteria > Alphaproteobacteria > Asticcacaulis)
Genes are placed on KEGG's reference pathway by orthology. The organism may not use every step.
Class: Metabolism > Amino acid metabolism

[Reactions]
  3-Hydroxyanthranilate => Cinnavalininate. 2 3-Hydroxyanthranilate + 4 Oxygen <=> Cinnavalininate + 2 Superoxide + 2 Hydrogen peroxide + 2 H+ (R02670, EC 1.11.1.6). Catalysed by catalase: Q1W73_08590, Q1W73_09960.
  2-Oxoadipate => Glutaryl-CoA. 2-Oxoadipate + CoA + NAD+ <=> Glutaryl-CoA + CO2 + NADH + H+ (R01933, EC 1.2.1.-). Catalysed by dihydrolipoyl dehydrogenase: lpdA (Q1W73_04265), lpdA (Q1W73_13365); 2-oxoglutarate dehydrogenase E2 component (dihydrolipoamide succinyltransferase): odhB (Q1W73_04245).
  Glutaryl-CoA => Crotonoyl-CoA. Glutaryl-CoA + Electron-transferring flavoprotein <=> Crotonoyl-CoA + Reduced electron-transferring flavoprotein + CO2 (R02488, EC 1.3.8.6). Catalysed by glutaryl-CoA dehydrogenase: Q1W73_02270, Q1W73_16955.
  Crotonoyl-CoA => (S)-3-Hydroxybutanoyl-CoA. (S)-3-Hydroxybutanoyl-CoA <=> Crotonoyl-CoA + H2O (R03026, EC 4.2.1.17). Catalysed by 3-hydroxyacyl-CoA dehydrogenase / enoyl-CoA hydratase / 3-hydroxybutyryl-CoA epimerase: Q1W73_16325.
  (S)-3-Hydroxybutanoyl-CoA => Acetoacetyl-CoA. (S)-3-Hydroxybutanoyl-CoA + NAD+ <=> Acetoacetyl-CoA + NADH + H+ (R01975, EC 1.1.1.35). Catalysed by 3-hydroxyacyl-CoA dehydrogenase / enoyl-CoA hydratase / 3-hydroxybutyryl-CoA epimerase: Q1W73_16325.
  Acetoacetyl-CoA => Acetyl-CoA. 2 Acetyl-CoA <=> CoA + Acetoacetyl-CoA (R00238, EC 2.3.1.9). Catalysed by acetyl-CoA C-acetyltransferase: Q1W73_09335, Q1W73_16330.
